One subsystem of EMBL GEMs Rheinheimera texasensis DSM 17496, a genome-scale metabolic model of Rheinheimera texasensis DSM 17496: 109 reactions and 43 genes.
The model file names no subsystems; reactions are grouped by the subsystem or pathway that their identifiers have in BiGG, VMH, KEGG or MetaCyc, so a group may be only a fragment of its pathway.

1. 3-oxoacyl-[acyl-carrier-protein] reductase (n-C4:0), EC 1.1.1.100
   Acetoacetyl-ACP + H+ + NADPH ⇌ (3R)-3-Hydroxyacyl-[acyl-carrier protein] + NADP+  (cytosol)
   Genes: WP_031564930.1 or WP_031564965.1 or WP_031570804.1

2. 3-hydroxyacyl-[acyl-carrier-protein] dehydratase (n-C4:0), EC 4.2.1.58
   (3R)-3-Hydroxyacyl-[acyl-carrier protein] → But-2-enoyl-[acyl-carrier protein] + H2O  (cytosol)
   Genes: WP_031564508.1 or WP_031571637.1

3. Enoyl-[acyl-carrier-protein] reductase (NADH) (n-C4:0), EC 2.3.1.-
   But-2-enoyl-[acyl-carrier protein] + H+ + NADH → Butyryl-ACP (n-C4:0ACP) + NAD+  (cytosol)

4. 3-oxoacyl-[acyl-carrier-protein] synthase (n-C6:0), EC 2.3.1.86
   Butyryl-ACP (n-C4:0ACP) + H+ + Malonyl-[acyl-carrier protein] → 3-Oxohexanoyl-[acyl-carrier protein] + Acyl carrier protein + CO2  (cytosol)
   Genes: WP_031565170.1 or WP_031571718.1 or WP_037045638.1

5. 3-oxoacyl-[acyl-carrier-protein] reductase (n-C6:0), EC 2.3.1.86
   3-Oxohexanoyl-[acyl-carrier protein] + H+ + NADPH ⇌ (R)-3-Hydroxyhexanoyl-[acyl-carrier protein] + NADP+  (cytosol)
   Genes: WP_031564930.1 or WP_031564965.1 or WP_031570804.1

6. 3-hydroxyacyl-[acyl-carrier-protein] dehydratase (n-C6:0), EC 4.2.1.59
   (R)-3-Hydroxyhexanoyl-[acyl-carrier protein] → H2O + Trans-Hex-2-enoyl-[acyl-carrier protein]  (cytosol)
   Genes: WP_031564508.1 or WP_031571637.1

7. Enoyl-[acyl-carrier-protein] reductase (NADH) (n-C6:0), EC 2.3.1.-
   H+ + NADH + Trans-Hex-2-enoyl-[acyl-carrier protein] → Hexanoyl-ACP (n-C6:0ACP) + NAD+  (cytosol)

8. 3-oxoacyl-[acyl-carrier-protein] synthase (n-C8:0), EC 2.3.1.86
   H+ + Hexanoyl-ACP (n-C6:0ACP) + Malonyl-[acyl-carrier protein] → 3-Oxooctanoyl-[acyl-carrier protein] + Acyl carrier protein + CO2  (cytosol)
   Genes: WP_031565170.1 or WP_031571718.1 or WP_037045638.1

9. 3-oxoacyl-[acyl-carrier-protein] reductase (n-C8:0), EC 2.3.1.86
   3-Oxooctanoyl-[acyl-carrier protein] + H+ + NADPH ⇌ (R)-3-Hydroxyoctanoyl-[acyl-carrier protein] + NADP+  (cytosol)
   Genes: WP_031564930.1 or WP_031564965.1 or WP_031570804.1

10. 3-hydroxyacyl-[acyl-carrier-protein] dehydratase (n-C8:0), EC 4.2.1.59
   (R)-3-Hydroxyoctanoyl-[acyl-carrier protein] → H2O + Trans-Oct-2-enoyl-[acyl-carrier protein]  (cytosol)
   Genes: WP_031564508.1 or WP_031571637.1

11. Enoyl-[acyl-carrier-protein] reductase (NADPH) (n-C8:0), EC 2.3.1.86
   H+ + NADPH + Trans-Oct-2-enoyl-[acyl-carrier protein] → NADP+ + Octanoyl-ACP (n-C8:0ACP)  (cytosol)

12. 3-oxoacyl-[acyl-carrier-protein] synthase (n-C10:0), EC 2.3.1.86
   H+ + Malonyl-[acyl-carrier protein] + Octanoyl-ACP (n-C8:0ACP) → 3-Oxodecanoyl-[acyl-carrier protein] + Acyl carrier protein + CO2  (cytosol)
   Genes: WP_031565170.1 or WP_031571718.1 or WP_037045638.1

13. 3-oxoacyl-[acyl-carrier-protein] reductase (n-C10:0), EC 2.3.1.86
   3-Oxodecanoyl-[acyl-carrier protein] + H+ + NADPH ⇌ (R)-3-Hydroxydecanoyl-[acyl-carrier protein] + NADP+  (cytosol)
   Genes: WP_031564930.1 or WP_031564965.1 or WP_031570804.1

14. 3-hydroxyacyl-[acyl-carrier-protein] dehydratase (n-C10:0), EC 4.2.1.59
   (R)-3-Hydroxydecanoyl-[acyl-carrier protein] → H2O + Trans-Dec-2-enoyl-[acyl-carrier protein]  (cytosol)
   Genes: WP_031564508.1 or WP_031571637.1

15. Trans-2-decenoyl-ACP isomerase
   Trans-Dec-2-enoyl-[acyl-carrier protein] ⇌ Cis-dec-3-enoyl-[acyl-carrier protein] (n-C10:1)  (cytosol)
   Genes: WP_031564508.1

16. 3-oxoacyl-[acyl-carrier-protein] synthase (n-C12:1), EC 2.3.1.41
   Cis-dec-3-enoyl-[acyl-carrier protein] (n-C10:1) + H+ + Malonyl-[acyl-carrier protein] → 3-oxo-cis-dodec-5-enoyl-[acyl-carrier protein] + Acyl carrier protein + CO2  (cytosol)
   Genes: WP_031565170.1 or WP_031571718.1

17. 3-oxoacyl-[acyl-carrier-protein] reductase (n-C12:1), EC 1.1.1.100
   3-oxo-cis-dodec-5-enoyl-[acyl-carrier protein] + H+ + NADPH → (R)-3-hydroxy-cis-dodec-5-enoyl-[acyl-carrier protein] + NADP+  (cytosol)
   Genes: WP_031564930.1 or WP_031564965.1 or WP_031570804.1

18. 3-hydroxyacyl-[acyl-carrier-protein] dehydratase (n-C12:1), EC 4.2.1.61
   (R)-3-hydroxy-cis-dodec-5-enoyl-[acyl-carrier protein] → H2O + Trans-3-cis-5-dodecenoyl-[acyl-carrier protein]  (cytosol)
   Genes: WP_031564508.1 or WP_031571637.1

19. Enoyl-[acyl-carrier-protein] reductase (NADH) (n-C12:1), EC 1.3.1.9
   H+ + NADH + Trans-3-cis-5-dodecenoyl-[acyl-carrier protein] → Cis-dodec-5-enoyl-[acyl-carrier protein] (n-C12:1) + NAD+  (cytosol)

20. 3-oxoacyl-[acyl-carrier-protein] synthase (n-C14:1), EC 2.3.1.41
   Cis-dodec-5-enoyl-[acyl-carrier protein] (n-C12:1) + H+ + Malonyl-[acyl-carrier protein] → 3-oxo-cis-myristol-7-eoyl-[acyl-carrier protein] + Acyl carrier protein + CO2  (cytosol)
   Genes: WP_031565170.1 or WP_031571718.1

21. 3-oxoacyl-[acyl-carrier-protein] reductase (n-C14:1), EC 1.1.1.100
   3-oxo-cis-myristol-7-eoyl-[acyl-carrier protein] + H+ + NADPH → (R)-3-hydroxy-cis-myristol-7-eoyl-[acyl-carrier protein] + NADP+  (cytosol)
   Genes: WP_031564930.1 or WP_031564965.1 or WP_031570804.1

22. 3-hydroxyacyl-[acyl-carrier-protein] dehydratase (n-C14:1), EC 4.2.1.61
   (R)-3-hydroxy-cis-myristol-7-eoyl-[acyl-carrier protein] → H2O + Trans-3-cis-7-myristoleoyl-[acyl-carrier protein]  (cytosol)
   Genes: WP_031564508.1 or WP_031571637.1

23. Enoyl-[acyl-carrier-protein] reductase (NADPH) (n-C14:1), EC 1.3.1.10
   H+ + NADPH + Trans-3-cis-7-myristoleoyl-[acyl-carrier protein] → NADP+ + Cis-tetradec-7-enoyl-[acyl-carrier protein] (n-C14:1)  (cytosol)

24. 3-oxoacyl-[acyl-carrier-protein] synthase (n-C16:1), EC 2.3.1.41
   H+ + Malonyl-[acyl-carrier protein] + Cis-tetradec-7-enoyl-[acyl-carrier protein] (n-C14:1) → 3-oxo-cis-palm-9-eoyl-[acyl-carrier protein] + Acyl carrier protein + CO2  (cytosol)
   Genes: WP_031565170.1 or WP_031571718.1

25. 3-oxoacyl-[acyl-carrier-protein] reductase (n-C16:1), EC 1.1.1.100
   3-oxo-cis-palm-9-eoyl-[acyl-carrier protein] + H+ + NADPH → (R)-3-hydroxy-cis-palm-9-eoyl-[acyl-carrier protein] + NADP+  (cytosol)
   Genes: WP_031564930.1 or WP_031564965.1 or WP_031570804.1

26. 3-hydroxyacyl-[acyl-carrier-protein] dehydratase (n-C16:1), EC 4.2.1.61
   (R)-3-hydroxy-cis-palm-9-eoyl-[acyl-carrier protein] → H2O + Trans-3-cis-9-palmitoleoyl-[acyl-carrier protein]  (cytosol)
   Genes: WP_031564508.1 or WP_031571637.1

27. Enoyl-[acyl-carrier-protein] reductase (NADH) (n-C16:1), EC 1.3.1.9
   H+ + NADH + Trans-3-cis-9-palmitoleoyl-[acyl-carrier protein] → Cis-hexadec-9-enoyl-[acyl-carrier protein] (n-C16:1) + NAD+  (cytosol)

28. 3-oxoacyl-[acyl-carrier-protein] synthase (n-C18:1), EC 2.3.1.179
   H+ + Cis-hexadec-9-enoyl-[acyl-carrier protein] (n-C16:1) + Malonyl-[acyl-carrier protein] → 3-oxo-cis-vacc-11-enoyl-[acyl-carrier protein] + Acyl carrier protein + CO2  (cytosol)
   Genes: WP_031565170.1 or WP_031571718.1 or WP_037045638.1

29. 3-oxoacyl-[acyl-carrier-protein] reductase (n-C18:1), EC 1.1.1.100
   3-oxo-cis-vacc-11-enoyl-[acyl-carrier protein] + H+ + NADPH → (R)-3-hydroxy-cis-vacc-11-enoyl-[acyl-carrier protein] + NADP+  (cytosol)
   Genes: WP_031564930.1 or WP_031564965.1 or WP_031570804.1

30. 3-hydroxyacyl-[acyl-carrier-protein] dehydratase (n-C18:1), EC 4.2.1.61
   (R)-3-hydroxy-cis-vacc-11-enoyl-[acyl-carrier protein] → H2O + Trans-3-cis-11-vacceoyl-[acyl-carrier protein]  (cytosol)
   Genes: WP_031564508.1 or WP_031571637.1

31. Enoyl-[acyl-carrier-protein] reductase (NADH) (n-C18:1), EC 1.3.1.9
   H+ + NADH + Trans-3-cis-11-vacceoyl-[acyl-carrier protein] → NAD+ + Cis-octadec-11-enoyl-[acyl-carrier protein] (n-C18:1)  (cytosol)

32. Acyl-[acyl-carrier-protein] synthetase (n-C14:0), EC 6.2.1.20
   Acyl carrier protein + ATP + Tetradecanoate (n-C14:0) → AMP + Myristoyl-ACP (n-C14:0ACP) + Diphosphate  (cytosol)
   Genes: WP_051685718.1

33. 3-oxoacyl-[acyl-carrier-protein] synthase (n-C16:0), EC 2.3.1.86
   H+ + Malonyl-[acyl-carrier protein] + Myristoyl-ACP (n-C14:0ACP) → 3-Oxohexadecanoyl-[acyl-carrier protein] + Acyl carrier protein + CO2  (cytosol)
   Genes: WP_031565170.1 or WP_031571718.1 or WP_037045638.1

34. 3-oxoacyl-[acyl-carrier-protein] reductase (n-C16:0), EC 2.3.1.86
   3-Oxohexadecanoyl-[acyl-carrier protein] + H+ + NADPH ⇌ R-3-hydroxypalmitoyl-[acyl-carrier protein] + NADP+  (cytosol)
   Genes: WP_031564930.1 or WP_031564965.1 or WP_031570804.1

35. 3-hydroxyacyl-[acyl-carrier-protein] dehydratase (n-C16:0), EC 4.2.1.59
   R-3-hydroxypalmitoyl-[acyl-carrier protein] → H2O + Trans-Hexadec-2-enoyl-[acyl-carrier protein]  (cytosol)
   Genes: WP_031564508.1 or WP_031571637.1

36. Enoyl-[acyl-carrier-protein] reductase (NADH) (n-C16:0), EC 1.3.1.9
   H+ + NADH + Trans-Hexadec-2-enoyl-[acyl-carrier protein] → NAD+ + Palmitoyl-ACP (n-C16:0ACP)  (cytosol)

37. 3-oxoacyl-[acyl-carrier-protein] synthase (n-C18:0), EC 2.3.1.41
   H+ + Malonyl-[acyl-carrier protein] + Palmitoyl-ACP (n-C16:0ACP) → 3-Oxooctadecanoyl-[acyl-carrier protein] + Acyl carrier protein + CO2  (cytosol)
   Genes: WP_031565170.1 or WP_031571718.1 or WP_037045638.1

38. 3-oxoacyl-[acyl-carrier-protein] reductase (n-C18:0), EC 1.1.1.100
   3-Oxooctadecanoyl-[acyl-carrier protein] + H+ + NADPH ⇌ (R)-3-Hydroxyoctadecanoyl-[acyl-carrier protein] + NADP+  (cytosol)
   Genes: WP_031564930.1 or WP_031564965.1 or WP_031570804.1

39. 3-hydroxyacyl-[acyl-carrier-protein] dehydratase (n-C18:0), EC 4.2.1.61
   (R)-3-Hydroxyoctadecanoyl-[acyl-carrier protein] → H2O + Trans-octadec-2-enoyl-[acyl-carrier protein]  (cytosol)
   Genes: WP_031564508.1 or WP_031571637.1

40. Enoyl-[acyl-carrier-protein] reductase (NADH) (n-C18:0), EC 1.3.1.9
   H+ + NADH + Trans-octadec-2-enoyl-[acyl-carrier protein] → NAD+ + Octadecanoyl-ACP (n-C18:0ACP)  (cytosol)

41. Acyl-[acyl-carrier-protein] synthetase  (n-C14:1), EC 6.2.1.20
   Acyl carrier protein + ATP + Tetradecenoate (n-C14:1) → AMP + Diphosphate + Cis-tetradec-7-enoyl-[acyl-carrier protein] (n-C14:1)  (cytosol)
   Genes: WP_051685718.1

42. Fatty-acyl-ACP hydrolase, EC 3.1.2.14
   H2O + Cis-tetradec-7-enoyl-[acyl-carrier protein] (n-C14:1) → Acyl carrier protein + H+ + Tetradecenoate (n-C14:1)  (cytosol)
   Genes: WP_031565784.1

43. Acyl-[acyl-carrier-protein] synthetase  (n-C16:0), EC 6.2.1.20
   Acyl carrier protein + ATP + Hexadecanoate (n-C16:0) → AMP + Palmitoyl-ACP (n-C16:0ACP) + Diphosphate  (cytosol)
   Genes: WP_051685718.1

44. Fatty-acyl-ACP hydrolase, EC 3.1.2.14
   H2O + Palmitoyl-ACP (n-C16:0ACP) → Acyl carrier protein + H+ + Hexadecanoate (n-C16:0)  (cytosol)
   Genes: WP_031565784.1

45. Acyl-[acyl-carrier-protein] synthetase  (n-C16:1)
   Acyl carrier protein + ATP + Hexadecenoate (n-C16:1) → AMP + Cis-hexadec-9-enoyl-[acyl-carrier protein] (n-C16:1) + Diphosphate  (cytosol)
   Genes: WP_051685718.1

46. Fatty-acyl-ACP hydrolase, EC 3.1.2.14
   H2O + Cis-hexadec-9-enoyl-[acyl-carrier protein] (n-C16:1) → Acyl carrier protein + H+ + Hexadecenoate (n-C16:1)  (cytosol)
   Genes: WP_031565784.1

47. Acyl-[acyl-carrier-protein] synthetase  (n-C18:1)
   Acyl carrier protein + ATP + Octadecenoate (n-C18:1) → AMP + Cis-octadec-11-enoyl-[acyl-carrier protein] (n-C18:1) + Diphosphate  (cytosol)
   Genes: WP_051685718.1

48. Acyl-[acyl-carrier-protein] synthetase  (n-C18:0), EC 6.2.1.20
   Acyl carrier protein + ATP + Octadecanoate (n-C18:0) → AMP + Octadecanoyl-ACP (n-C18:0ACP) + Diphosphate  (cytosol)
   Genes: WP_051685718.1

49. Acyl-[acyl-carrier-protein] synthetase  (n-C12:0), EC 6.2.1.
   Acyl carrier protein + ATP + Dodecanoate (n-C12:0) → AMP + Dodecanoyl-ACP (n-C12:0ACP) + Diphosphate  (cytosol)
   Genes: WP_051685718.1

50. 3-oxoacyl-[acyl-carrier-protein] synthase (n-C14:0), EC 2.3.1.86
   Dodecanoyl-ACP (n-C12:0ACP) + H+ + Malonyl-[acyl-carrier protein] → 3-Oxotetradecanoyl-[acyl-carrier protein] + Acyl carrier protein + CO2  (cytosol)
   Genes: WP_031565170.1 or WP_031571718.1 or WP_037045638.1

51. 3-oxoacyl-[acyl-carrier-protein] reductase (n-C14:0), EC 2.3.1.86
   3-Oxotetradecanoyl-[acyl-carrier protein] + H+ + NADPH ⇌ (R)-3-Hydroxytetradecanoyl-[acyl-carrier protein] + NADP+  (cytosol)
   Genes: WP_031564930.1 or WP_031564965.1 or WP_031570804.1

52. 3-hydroxyacyl-[acyl-carrier-protein] dehydratase (n-C14:0), EC 4.2.1.59
   (R)-3-Hydroxytetradecanoyl-[acyl-carrier protein] → H2O + Trans-Tetradec-2-enoyl-[acyl-carrier protein]  (cytosol)
   Genes: WP_031564508.1 or WP_031571637.1

53. Enoyl-[acyl-carrier-protein] reductase (NADH) (n-C14:0), EC 2.3.1.-
   H+ + NADH + Trans-Tetradec-2-enoyl-[acyl-carrier protein] → Myristoyl-ACP (n-C14:0ACP) + NAD+  (cytosol)

54. Fatty-acyl-ACP hydrolase, EC 3.1.2.14
   H2O + Myristoyl-ACP (n-C14:0ACP) → Acyl carrier protein + H+ + Tetradecanoate (n-C14:0)  (cytosol)
   Genes: WP_031565784.1

55. Acyl-[acyl-carrier-protein] synthetase  (n-C10:0), EC 6.2.1.20
   Acyl carrier protein + ATP + Decanoate (n-C10:0) → AMP + Decanoyl-ACP (n-C10:0ACP) + Diphosphate  (cytosol)
   Genes: WP_051685718.1

56. 3-oxoacyl-[acyl-carrier-protein] synthase (n-C12:0), EC 2.3.1.86
   Decanoyl-ACP (n-C10:0ACP) + H+ + Malonyl-[acyl-carrier protein] → 3-Oxododecanoyl-[acyl-carrier protein] + Acyl carrier protein + CO2  (cytosol)
   Genes: WP_031565170.1 or WP_031571718.1 or WP_037045638.1

57. 3-oxoacyl-[acyl-carrier-protein] reductase (n-C12:0), EC 2.3.1.86
   3-Oxododecanoyl-[acyl-carrier protein] + H+ + NADPH ⇌ (R)-3-Hydroxydodecanoyl-[acyl-carrier protein] + NADP+  (cytosol)
   Genes: WP_031564930.1 or WP_031564965.1 or WP_031570804.1

58. 3-hydroxyacyl-[acyl-carrier-protein] dehydratase (n-C12:0), EC 4.2.1.59
   (R)-3-Hydroxydodecanoyl-[acyl-carrier protein] → H2O + Trans-Dodec-2-enoyl-[acyl-carrier protein]  (cytosol)
   Genes: WP_031564508.1 or WP_031571637.1

59. Enoyl-[acyl-carrier-protein] reductase (NADH) (n-C12:0), EC 2.3.1.-
   H+ + NADH + Trans-Dodec-2-enoyl-[acyl-carrier protein] → Dodecanoyl-ACP (n-C12:0ACP) + NAD+  (cytosol)

60. Fatty-acyl-ACP hydrolase, EC 3.1.2.21
   Dodecanoyl-ACP (n-C12:0ACP) + H2O → Acyl carrier protein + Dodecanoate (n-C12:0) + H+  (cytosol)
   Genes: WP_031565784.1

61. Acyl-[acyl-carrier-protein] synthetase  (n-C8:0), EC 6.2.1.
   Acyl carrier protein + ATP + Octanoate (n-C8:0) → AMP + Octanoyl-ACP (n-C8:0ACP) + Diphosphate  (cytosol)
   Genes: WP_051685718.1

62. Fatty-acyl-ACP hydrolase, EC 3.1.2.21
   H2O + Octanoyl-ACP (n-C8:0ACP) → Acyl carrier protein + H+ + Octanoate (n-C8:0)  (cytosol)
   Genes: WP_031565784.1

63. Fatty-acyl-ACP hydrolase, EC 3.1.2.21
   Decanoyl-ACP (n-C10:0ACP) + H2O → Acyl carrier protein + Decanoate (n-C10:0) + H+  (cytosol)
   Genes: WP_031565784.1

64. D-alanine-D-alanine ligase (reversible), EC 6.3.2.4
   2 D-Alanine + ATP ⇌ ADP + D-Alanyl-D-alanine + H+ + Phosphate  (cytosol)
   Genes: WP_031568834.1

65. UDP-N-acetylmuramoyl-L-alanyl-D-glutamyl-meso-2,6-diaminopimeloyl-D-alanyl-D-alanine synthetase, EC 6.3.2.10
   D-Alanyl-D-alanine + ATP + UDP-N-acetylmuramoyl-L-alanyl-D-gamma-glutamyl-meso-2,6-diaminopimelate → ADP + H+ + Phosphate + UDP-N-acetylmuramoyl-L-alanyl-D-glutamyl-meso-2,6-diaminopimeloyl-D-alanyl-D-alanine  (cytosol)
   Genes: WP_031568843.1

66. Phospho-N-acetylmuramoyl-pentapeptide-transferase (meso-2,6-diaminopimelate), EC 2.7.8.13
   Undecaprenyl phosphate + UDP-N-acetylmuramoyl-L-alanyl-D-glutamyl-meso-2,6-diaminopimeloyl-D-alanyl-D-alanine → Undecaprenyl-diphospho-N-acetylmuramoyl-L-alanyl-D-glutamyl-meso-2,6-diaminopimeloyl-D-alanyl-D-alanine + UMP  (cytosol)
   Genes: WP_031568841.1

67. UDP-N-acetylglucosamine-N-acetylmuramyl-(pentapeptide)pyrophosphoryl-undecaprenol N-acetylglucosamine transferase, EC 2.4.1.227
   UDP-N-acetyl-D-glucosamine + Undecaprenyl-diphospho-N-acetylmuramoyl-L-alanyl-D-glutamyl-meso-2,6-diaminopimeloyl-D-alanyl-D-alanine → H+ + Undecaprenyl-diphospho-N-acetylmuramoyl-(N-acetylglucosamine)-L-ala-D-glu-meso-2,6-diaminopimeloyl-D-ala-D-ala + UDP  (cytosol)
   Genes: WP_051685940.1

68. Fatty-acid-CoA ligase (decanoate transport via vectoral Co-A coupling)
   ATP [cytosol] + CoA [cytosol] + Decanoate (n-C10:0) [periplasm] + H+ [periplasm] → AMP [cytosol] + Decanoyl-CoA (n-C10:0CoA) [cytosol] + H+ [cytosol] + Diphosphate [cytosol]
   Genes: WP_031571902.1 or WP_051685718.1

69. Fatty-acid-CoA thioesterase (decanoate), EC 3.1.2.2
   Decanoyl-CoA (n-C10:0CoA) + H2O → CoA + Decanoate (n-C10:0) + H+  (cytosol)
   Genes: WP_031570345.1

70. Fatty-acid-CoA ligase (dodecanoate transport via vectoral Co-A coupling)
   ATP [cytosol] + CoA [cytosol] + Dodecanoate (n-C12:0) [periplasm] + H+ [periplasm] → AMP [cytosol] + Dodecanoyl-CoA (n-C12:0CoA) [cytosol] + H+ [cytosol] + Diphosphate [cytosol]
   Genes: WP_031571902.1 or WP_051685718.1

71. Fatty-acid-CoA thioesterase (dodecanoate), EC 3.1.2.2
   Dodecanoyl-CoA (n-C12:0CoA) + H2O → CoA + Dodecanoate (n-C12:0) + H+  (cytosol)
   Genes: WP_031570345.1

72. Fatty-acid-CoA ligase (tetradecanoate transport via vectoral Co-A coupling)
   ATP [cytosol] + CoA [cytosol] + H+ [periplasm] + Tetradecanoate (n-C14:0) [periplasm] → AMP [cytosol] + H+ [cytosol] + Diphosphate [cytosol] + Tetradecanoyl-CoA (n-C14:0CoA) [cytosol]
   Genes: WP_031571902.1 or WP_051685718.1

73. Fatty-acid-CoA thioesterase (tetradecanoate), EC 3.1.2.2
   H2O + Tetradecanoyl-CoA (n-C14:0CoA) → CoA + H+ + Tetradecanoate (n-C14:0)  (cytosol)
   Genes: WP_031570345.1 or WP_031571030.1

74. Fatty-acid-CoA ligase (tetradecenoate transport via vectoral Co-A coupling)
   ATP [cytosol] + CoA [cytosol] + H+ [periplasm] + Tetradecenoate (n-C14:1) [periplasm] → AMP [cytosol] + H+ [cytosol] + Diphosphate [cytosol] + Tetradecenoyl-CoA (n-C14:1CoA) [cytosol]
   Genes: WP_031571902.1 or WP_051685718.1

75. Fatty-acid-CoA thioesterase (tetradecenoate)
   H2O + Tetradecenoyl-CoA (n-C14:1CoA) → CoA + H+ + Tetradecenoate (n-C14:1)  (cytosol)
   Genes: WP_031570345.1

76. Fatty-acid-CoA ligase (hexadecanoate transport via vectoral Co-A coupling)
   ATP [cytosol] + CoA [cytosol] + H+ [periplasm] + Hexadecanoate (n-C16:0) [periplasm] → AMP [cytosol] + H+ [cytosol] + Palmitoyl-CoA (n-C16:0CoA) [cytosol] + Diphosphate [cytosol]
   Genes: WP_031571902.1 or WP_051685718.1

77. Fatty-acid-CoA thioesterase (hexadecanoate), EC 3.1.2.22
   H2O + Palmitoyl-CoA (n-C16:0CoA) → CoA + H+ + Hexadecanoate (n-C16:0)  (cytosol)
   Genes: WP_031570345.1 or WP_031571030.1

78. Fatty-acid-CoA ligase (hexadecenoate transport via vectoral Co-A coupling)
   ATP [cytosol] + CoA [cytosol] + H+ [periplasm] + Hexadecenoate (n-C16:1) [periplasm] → AMP [cytosol] + H+ [cytosol] + Hexadecenoyl-CoA (n-C16:1CoA) [cytosol] + Diphosphate [cytosol]
   Genes: WP_031571902.1 or WP_051685718.1

79. Fatty-acid-CoA thioesterase (hexadecenoate)
   H2O + Hexadecenoyl-CoA (n-C16:1CoA) → CoA + H+ + Hexadecenoate (n-C16:1)  (cytosol)
   Genes: WP_031570345.1 or WP_031571030.1

80. Fatty-acid-CoA ligase (octadecanoate transport via vectoral Co-A coupling)
   ATP [cytosol] + CoA [cytosol] + H+ [periplasm] + Octadecanoate (n-C18:0) [periplasm] → AMP [cytosol] + H+ [cytosol] + Diphosphate [cytosol] + Stearoyl-CoA (n-C18:0CoA) [cytosol]
   Genes: WP_031571902.1 or WP_051685718.1

81. Fatty-acid-CoA thioesterase (octadecanoate), EC 3.1.2.2
   H2O + Stearoyl-CoA (n-C18:0CoA) → CoA + H+ + Octadecanoate (n-C18:0)  (cytosol)
   Genes: WP_031570345.1

82. Fatty-acid-CoA ligase (octadecenoate transport via vectoral Co-A coupling)
   ATP [cytosol] + CoA [cytosol] + H+ [periplasm] + Octadecenoate (n-C18:1) [periplasm] → AMP [cytosol] + H+ [cytosol] + Octadecenoyl-CoA (n-C18:1CoA) [cytosol] + Diphosphate [cytosol]
   Genes: WP_031571902.1 or WP_051685718.1

83. Fatty-acid-CoA thioesterase (octadecenoate)
   H2O + Octadecenoyl-CoA (n-C18:1CoA) → CoA + H+ + Octadecenoate (n-C18:1)  (cytosol)
   Genes: WP_031570345.1

84. Fatty-acid-CoA ligase (hexanoate transport via vectoral Co-A coupling)
   ATP [cytosol] + CoA [cytosol] + H+ [periplasm] + Hexanoate (n-C6:0) [periplasm] → AMP [cytosol] + H+ [cytosol] + Hexanoyl-CoA (n-C6:0CoA) [cytosol] + Diphosphate [cytosol]
   Genes: WP_031571902.1 or WP_051685718.1

85. Fatty-acid-CoA thioesterase (hexanoate)
   H2O + Hexanoyl-CoA (n-C6:0CoA) → CoA + H+ + Hexanoate (n-C6:0)  (cytosol)
   Genes: WP_031570345.1

86. Fatty-acid-CoA ligase (octanoate transport via vectoral Co-A coupling)
   ATP [cytosol] + CoA [cytosol] + H+ [periplasm] + Octanoate (n-C8:0) [periplasm] → AMP [cytosol] + H+ [cytosol] + Octanoyl-CoA (n-C8:0CoA) [cytosol] + Diphosphate [cytosol]
   Genes: WP_031571902.1 or WP_051685718.1

87. Fatty-acid-CoA thioesterase (octanoate)
   H2O + Octanoyl-CoA (n-C8:0CoA) → CoA + H+ + Octanoate (n-C8:0)  (cytosol)
   Genes: WP_031570345.1

88. Glucosamine-1-phosphate N-acetyltransferase, EC 2.3.1.157
   Acetyl-CoA + D-Glucosamine 1-phosphate → N-Acetyl-D-glucosamine 1-phosphate + CoA + H+  (cytosol)
   Genes: WP_031568025.1 or WP_031571393.1

89. UDP-N-acetylglucosamine diphosphorylase, EC 2.7.7.23
   N-Acetyl-D-glucosamine 1-phosphate + H+ + UTP → Diphosphate + UDP-N-acetyl-D-glucosamine  (cytosol)
   Genes: WP_031568025.1 or WP_031571393.1

90. UDP-N-acetylglucosamine 1-carboxyvinyltransferase, EC 2.5.1.7
   Phosphoenolpyruvate + UDP-N-acetyl-D-glucosamine → Phosphate + UDP-N-acetyl-3-O-(1-carboxyvinyl)-D-glucosamine  (cytosol)
   Genes: WP_031566806.1

91. UDP-N-acetylenolpyruvoylglucosamine reductase, EC 1.3.1.98
   H+ + NADPH + UDP-N-acetyl-3-O-(1-carboxyvinyl)-D-glucosamine → NADP+ + UDP-N-acetylmuramate  (cytosol)
   Genes: WP_031568328.1

92. UDP-N-acetylmuramoyl-L-alanine synthetase, EC 6.3.2.8
   L-Alanine + ATP + UDP-N-acetylmuramate → ADP + H+ + Phosphate + UDP-N-acetylmuramoyl-L-alanine  (cytosol)
   Genes: WP_031568836.1

93. UDP-N-acetylmuramoyl-L-alanyl-D-glutamate synthetase, EC 6.3.2.9
   ATP + D-Glutamate + UDP-N-acetylmuramoyl-L-alanine → ADP + H+ + Phosphate + UDP-N-acetylmuramoyl-L-alanyl-D-glutamate  (cytosol)
   Genes: WP_031568840.1

94. UDP-N-acetylmuramoyl-L-alanyl-D-glutamyl-meso-2,6-diaminopimelate synthetase, EC 6.3.2.13
   Meso-2,6-Diaminoheptanedioate + ATP + UDP-N-acetylmuramoyl-L-alanyl-D-glutamate → ADP + H+ + Phosphate + UDP-N-acetylmuramoyl-L-alanyl-D-gamma-glutamyl-meso-2,6-diaminopimelate  (cytosol)
   Genes: WP_031568845.1

95. Glucose-1-phosphate thymidylyltransferase, EC 2.7.7.24
   DTTP + D-Glucose 1-phosphate + H+ → DTDPglucose + Diphosphate  (cytosol)
   Genes: WP_031571271.1

96. DTDPglucose 4,6-dehydratase, EC 4.2.1.46
   DTDPglucose → DTDP-4-dehydro-6-deoxy-D-glucose + H2O  (cytosol)
   Genes: WP_031571272.1 or WP_031571345.1 or WP_031571400.1

97. DTDP-4-dehydrorhamnose 3,5-epimerase, EC 5.1.3.13
   DTDP-4-dehydro-6-deoxy-D-glucose → DTDP-4-dehydro-6-deoxy-L-mannose  (cytosol)
   Genes: WP_031571270.1

98. DTDP-4-dehydrorhamnose reductase, EC 1.1.1.133
   DTDP-4-dehydro-6-deoxy-L-mannose + H+ + NADPH → DTDP-L-rhamnose + NADP+  (cytosol)
   Genes: WP_051686174.1

99. UTP-glucose-1-phosphate uridylyltransferase (irreversible), EC 2.7.7.9
   D-Glucose 1-phosphate + H+ + UTP → Diphosphate + UDPglucose  (cytosol)
   Genes: WP_051685629.1

100. UDPglucose 6-dehydrogenase, EC 1.1.1.22
   H2O + 2 NAD+ + UDPglucose → 3 H+ + 2 NADH + UDP-D-glucuronate  (cytosol)
   Genes: WP_031564211.1

101. Glutamine-fructose-6-phosphate transaminase, EC 2.6.1.16
   D-Fructose 6-phosphate + L-Glutamine → D-Glucosamine 6-phosphate + L-Glutamate  (cytosol)
   Genes: WP_031566050.1 or WP_031566913.1 or WP_031569983.1

102. Phosphoglucosamine mutase, EC 5.4.2.10
   D-Glucosamine 1-phosphate ⇌ D-Glucosamine 6-phosphate  (cytosol)
   Genes: WP_031564362.1 or WP_031568369.1

103. Glutamate racemase, EC 5.1.1.3
   D-Glutamate ⇌ L-Glutamate  (cytosol)
   Genes: WP_051685781.1

104. Mannose-1-phosphate guanylyltransferase (GDP), EC 2.7.7.22
   GDP + H+ + D-Mannose 1-phosphate → GDP-D-mannose + Phosphate  (cytosol)
   Genes: WP_031564258.1 or WP_031566980.1

105. GDP-mannose mannosyl hydrolase
   GDP-D-mannose + H2O → GDP + H+ + D-Mannose  (cytosol)
   Genes: WP_031564228.1

106. Myo-inositol 1-phosphatase, EC 3.1.3.25
   H2O + 1D-myo-Inositol 1-phosphate → Myo-Inositol + Phosphate  (cytosol)
   Genes: WP_031568663.1

107. Phosphlipase A (phosphatidylethanolamine)
   H2O + 0.02 Phosphatidylethanolamine (ecoli) → H+ + 0.36 Hexadecanoate (n-C16:0) + 0.07 Hexadecenoate (n-C16:1) + 0.5 Octadecenoate (n-C18:1) + 0.02 Tetradecanoate (n-C14:0) + 0.05 Tetradecenoate (n-C14:1) + 0.02 Acyl-glycerophosphoethanolamine (E.coli)  (cytosol)

108. Lysophospholipase L (acyl-glycerophosphoethanolamine)
   H2O + 0.02 Acyl-glycerophosphoethanolamine (E.coli) → Sn-Glycero-3-phosphoethanolamine + H+ + 0.36 Hexadecanoate (n-C16:0) + 0.07 Hexadecenoate (n-C16:1) + 0.5 Octadecenoate (n-C18:1) + 0.02 Tetradecanoate (n-C14:0) + 0.05 Tetradecenoate (n-C14:1)  (cytosol)

109. Undecaprenyl-diphosphatase
   H2O + Undecaprenyl diphosphate → H+ + Phosphate + Undecaprenyl phosphate  (cytosol)
   Genes: WP_031570893.1

Genes: WP_031564508.1, WP_031571637.1, WP_031564930.1, WP_031564965.1, WP_031570804.1, WP_031565170.1, WP_031571718.1, WP_037045638.1, WP_051685718.1, WP_031568834.1, WP_031565784.1, WP_031570345.1, WP_031571030.1, WP_031571902.1, WP_031568025.1, WP_031571393.1, WP_031571271.1, WP_051685629.1, WP_031564228.1, WP_031566050.1, WP_031566913.1, WP_031569983.1, WP_051685781.1, WP_031564258.1, WP_031566980.1, WP_031568663.1, WP_031568841.1, WP_031564362.1, WP_031568369.1, WP_031571270.1, WP_051686174.1, WP_031571272.1, WP_031571345.1, WP_031571400.1, WP_031568845.1, WP_031566806.1, WP_051685940.1, WP_031568840.1, WP_031568836.1, WP_031568328.1, WP_031570893.1, WP_031564211.1, WP_031568843.1

Subsystem: Cell Envelope Biosynthesis